MapMan bin: Vesicle trafficking > post-Golgi trafficking > vacuolar protein sorting
Species: Schrenkiella parvula
Database: MapMan bin assignment (PLAZA 5.0)
Identifier: 22.3.3
Parent bin: Vesicle trafficking > post-Golgi trafficking
Child terms with annotated genes: Vesicle trafficking > post-Golgi trafficking > vacuolar protein sorting > lytic vacuole sorting receptor (VSR) (9); Vesicle trafficking > post-Golgi trafficking > vacuolar protein sorting > storage vacuole sorting receptor (RMR) (5); Vesicle trafficking > post-Golgi trafficking > vacuolar protein sorting > regulatory factor (COV1) (4)

Vesicle trafficking > post-Golgi trafficking > vacuolar protein sorting > lytic vacuole sorting receptor (VSR) (9):
- Sp4g20890
- Sp3g27900
- Sp4g17240
- Sp1g26800
- Sp3g27810
- Sp7g18550
- Sp5g09490
- Sp3g27910
- Sp6g41140

Vesicle trafficking > post-Golgi trafficking > vacuolar protein sorting > storage vacuole sorting receptor (RMR) (5):
Sp1g20180 Sp1g30350 Sp2g30530 Sp5g27050 Sp6g08070

Vesicle trafficking > post-Golgi trafficking > vacuolar protein sorting > regulatory factor (COV1) (4):
Sp1g32320, Sp3g33410, Sp3g22390, Sp3g31880
